Entner-Doudoroff pathway in Legionella micdadei ATCC 33218

Genome GCF_000953635.1 (Gammaproteobacteria); 1 of 1 orthologous groups present.

- Eda, 2-keto-3-deoxy-6-phosphogluconate aldolase (COG0800; EC 4.1.2.14): LMI_RS05595 (WP_045098917.1, 185 aa)
  2-dehydro-3-deoxy-6-phospho-D-gluconate = D-glyceraldehyde 3-phosphate + pyruvate
